One subsystem of AGORA2 Arcanobacterium haemolyticum DSM 20595, a genome-scale metabolic model of Arcanobacterium haemolyticum DSM 20595, version 2.01: 14 reactions and 8 genes.

- Glyceraldehyde 3-phosphate + H+ + Pyruvate -> CO2 + 1-deoxy-D-xylulose 5-phosphate in the cytosol. 1-deoxy-D-xylulose 5-phosphate synthase (EC 4.1.3.37), encoded by 644284.3.779.peg. MetaNetX MNXR55306.
- 1-deoxy-D-xylulose 5-phosphate + H+ + NADPH <-> 2-C-methyl-D-erythritol 4-phosphate + NADP+ in the cytosol. 1-deoxy-D-xylulose reductoisomerase, reversible (EC 1.1.1.267), encoded by g.2746.peg.1401. MetaNetX MNXR1818.
- 2-C-methyl-D-erythritol 4-phosphate + CTP + H+ -> 4-(cytidine 5-diphospho)-2-C-methyl-D-erythritol + Diphosphate in the cytosol. 2-C-methyl-D-erythritol 4-phosphate cytidylyltransferase (EC 2.7.7.60), encoded by g.2746.peg.530. MetaNetX MNXR69431.
- 4-(cytidine 5-diphospho)-2-C-methyl-D-erythritol + ATP -> 2-phospho-4-(cytidine 5-diphospho)-2-C-methyl-D-erythritol + ADP + H+ in the cytosol. 4-(cytidine 5-diphospho)-2-C-methyl-D-erythritol kinase (EC 2.7.1.148), encoded by g.2746.peg.998. MetaNetX MNXR1102.
- 2-phospho-4-(cytidine 5-diphospho)-2-C-methyl-D-erythritol -> 2-C-methyl-D-erythritol 2,4-cyclodiphosphate + CMP in the cytosol. 2-C-methyl-D-erythritol 2,4-cyclodiphosphate synthase (EC 4.6.1.12), encoded by g.2746.peg.645. MetaNetX MNXR3474.
- 2-C-methyl-D-erythritol 2,4-cyclodiphosphate + NADH -> 1-hydroxy-2-methyl-2-(E)-butenyl 4-diphosphate + H2O + NAD+ in the cytosol. 2C-methyl-D-erythritol 2,4 cyclodiphosphate dehydratase (EC 1.17.7.1), encoded by g.2746.peg.1147. MetaNetX MNXR55700.
- 1-hydroxy-2-methyl-2-(E)-butenyl 4-diphosphate + H+ + NADH -> Dimethylallyl diphosphate + H2O + NAD+ in the cytosol. 1-hydroxy-2-methyl-2-(E)-butenyl 4-diphosphate reductase (dmpp) (EC 1.17.1.2), encoded by g.2746.peg.777. MetaNetX MNXR68731.
- 1-hydroxy-2-methyl-2-(E)-butenyl 4-diphosphate + H+ + NADPH <-> Dimethylallyl diphosphate + H2O + NADP+ in the cytosol. 4-hydroxy-3-methylbut-2-enyl diphosphate reductase (NADP), reversible (EC 1.17.1.2), encoded by g.2746.peg.777. MetaNetX MNXR71767.
- 1-hydroxy-2-methyl-2-(E)-butenyl 4-diphosphate + H+ + NADH -> H2O + Isopentenyl diphosphate + NAD+ in the cytosol. 1-hydroxy-2-methyl-2-(E)-butenyl 4-diphosphate reductase (ipdp) (EC 1.17.1.2), encoded by g.2746.peg.777. MetaNetX MNXR55660.
- 2-trans,6-trans,10-trans-geranylgeranyl diphosphate(3-) + Isopentenyl diphosphate -> all-trans-Pentaprenyl diphosphate + Diphosphate in the cytosol. geranylgeranyltranstransferase (EC 2.5.1.81), encoded by g.2746.peg.694. MetaNetX MNXR71442.
- Isopentenyl diphosphate + all-trans-Pentaprenyl diphosphate -> all-trans-Hexaprenyl diphosphate + Diphosphate in the cytosol. trans-pentaprenyltranstransferase (EC 2.5.1.90), encoded by g.2746.peg.694. MetaNetX MNXR74519.
- all-trans-Hexaprenyl diphosphate + Isopentenyl diphosphate -> all-trans-Heptaprenyl diphosphate + Diphosphate in the cytosol. trans-hexaprenyltranstransferase (EC 2.5.1.30), encoded by g.2746.peg.694. MetaNetX MNXR69238.
- all-trans-Heptaprenyl diphosphate + Isopentenyl diphosphate -> all-trans-Octaprenyl diphosphate + Diphosphate in the cytosol. all-trans-Heptaprenyltransferase (EC 2.5.1.90), encoded by g.2746.peg.694. MetaNetX MNXR74518.
- 1-hydroxy-2-methyl-2-(E)-butenyl 4-diphosphate + H+ + NADPH -> H2O + Isopentenyl diphosphate + NADP+ in the cytosol. isopentenyl-diphosphateNAD(P)+ oxidoreductase (EC 1.17.1.2), encoded by g.2746.peg.777. MetaNetX MNXR57060.

Subsystem: Terpenoid backbone biosynthesis